Alginate biosynthesis in Marinomonas balearica

Class: Glycan biosynthesis. Proteins placed by automatic annotation (unreviewed entries).

Other members. Genes: DFP79_0046 (A0A4R6MLI3)
